Pathway: Chloroalkane and chloroalkene degradation - Sphingorhabdus lutea
KEGG pathway sphl00625
Organism: Sphingorhabdus lutea (Prokaryotes > Bacteria > Alphaproteobacteria > Sphingorhabdus)
Derived from the reference map by orthology, which does not show that the pathway is active here.
Class: Metabolism > Xenobiotics biodegradation and metabolism

## Reactions
1,2-Dichloroethane => 2-Chloroethanol. 1,2-Dichloroethane + H2O <=> 2-Chloroethanol + Hydrochloric acid (R05284, EC 3.8.1.5). Catalysed by haloalkane dehalogenase: LPB140_03965.
trans-1,3-Dichloropropene => trans-3-Chloro-2-propene-1-ol. trans-1,3-Dichloropropene + H2O <=> trans-3-Chloro-2-propene-1-ol + Hydrochloric acid (R05367, EC 3.8.1.5). Catalysed by haloalkane dehalogenase: LPB140_03965.
trans-3-Chloro-2-propene-1-ol => trans-3-Chloroallyl aldehyde. trans-3-Chloro-2-propene-1-ol + NAD+ <=> trans-3-Chloroallyl aldehyde + NADH + H+ (R05233, EC 1.1.1.1). Catalysed by S-(hydroxymethyl)glutathione dehydrogenase / alcohol dehydrogenase: LPB140_04890, LPB140_05400.
cis-1,3-Dichloropropene => cis-3-Chloro-2-propene-1-ol. cis-1,3-Dichloropropene + H2O <=> cis-3-Chloro-2-propene-1-ol + Hydrochloric acid (R05368, EC 3.8.1.5). Catalysed by haloalkane dehalogenase: LPB140_03965.
cis-3-Chloro-2-propene-1-ol => cis-3-Chloroallyl aldehyde. cis-3-Chloro-2-propene-1-ol + NAD+ <=> cis-3-Chloroallyl aldehyde + NADH + H+ (R05234, EC 1.1.1.1). Catalysed by S-(hydroxymethyl)glutathione dehydrogenase / alcohol dehydrogenase: LPB140_04890, LPB140_05400.

## Other genes on the map
LPB140_01980: hydrolase
